One subsystem of AGORA2 Clostridium baratii 796 15, a genome-scale metabolic model of Clostridium baratii 796 15, version 2.01: 11 reactions and 9 genes.

1. adenylsuccinate lyase, EC 4.3.2.2
   N6-(1,2-Dicarboxyethyl)-AMP <=> AMP + Fumarate  (cytosol)
   Genes: A1M12_RS08745

2. adenylosuccinate lyase, EC 4.3.2.2
   (S)-2-[5-Amino-1-(5-phospho-D-ribosyl)imidazole-4-carboxamido]succinate <=> 5-Amino-1-(5-Phospho-D-ribosyl)imidazole-4-carboxamide + Fumarate  (cytosol)
   Genes: A1M12_RS08745

3. Phosphoribosylaminoimidazolecarboxamide Formyltransferase, EC 2.1.2.3
   10-Formyltetrahydrofolate + 5-Amino-1-(5-Phospho-D-ribosyl)imidazole-4-carboxamide <=> 5-Formamido-1-(5-phospho-D-ribosyl)imidazole-4-carboxamide + 5,6,7,8-Tetrahydrofolate  (cytosol)
   Genes: A1M12_RS01130 and A1M12_RS01130

4. IMP Cyclohydrolase, EC 2.1.2.3, 3.5.4.10
   Water + IMP <=> 5-Formamido-1-(5-phospho-D-ribosyl)imidazole-4-carboxamide  (cytosol)
   Genes: A1M12_RS01130 and A1M12_RS01130

5. Glutamine Phosphoribosyldiphosphate Amidotransferase, EC 2.4.2.14
   L-glutamine + Water + 5-Phospho-alpha-D-ribose 1-diphosphate => L-glutamate + Diphosphate + 5-Phospho-beta-D-ribosylamine  (cytosol)
   Genes: A1M12_RS01145

6. phosphoribosylglycinamide synthetase, EC 6.3.4.13
   ATP + Glycine + 5-Phospho-beta-D-ribosylamine => ADP + N1-(5-Phospho-D-ribosyl)glycinamide + proton + hydrogenphosphate  (cytosol)
   Genes: A1M12_RS01125

7. phosphoribosylglycinamide formyltransferase, irreversible, EC 2.1.2.2
   10-Formyltetrahydrofolate + N1-(5-Phospho-D-ribosyl)glycinamide => N2-Formyl-N1-(5-phospho-D-ribosyl)glycinamide + proton + 5,6,7,8-Tetrahydrofolate  (cytosol)
   Genes: A1M12_RS01135

8. Phosphoribosylformylglycinamidine Synthase, EC 6.3.5.3
   ATP + N2-Formyl-N1-(5-phospho-D-ribosyl)glycinamide + L-glutamine + Water => ADP + 2-(Formamido)-N1-(5-phospho-D-ribosyl)acetamidine + L-glutamate + proton + hydrogenphosphate  (cytosol)
   Genes: unknown gene and A1M12_RS01160 and A1M12_RS01160

9. phosphoribosylaminoimidazole synthase, EC 6.3.3.1
   ATP + 2-(Formamido)-N1-(5-phospho-D-ribosyl)acetamidine => ADP + 5-amino-1-(5-phospho-D-ribosyl)imidazole + 2 proton + hydrogenphosphate  (cytosol)
   Genes: A1M12_RS01140

10. Phosphoribosylaminoimidazole carboxylase, EC 4.1.1.21
   5-amino-1-(5-phospho-D-ribosyl)imidazole + ATP + Bicarbonate => 5-amino-1-(5-phospho-D-ribosyl)imidazole-4-carboxylate + ADP + proton + hydrogenphosphate  (cytosol)
   Genes: unknown gene and A1M12_RS01155

11. phosphoribosylaminoimidazolesuccinocarboxamide synthase, EC 6.3.2.6
   5-amino-1-(5-phospho-D-ribosyl)imidazole-4-carboxylate + L-aspartate + ATP => (S)-2-[5-Amino-1-(5-phospho-D-ribosyl)imidazole-4-carboxamido]succinate + ADP + proton + hydrogenphosphate  (cytosol)
   Genes: A1M12_RS01150

Genes: A1M12_RS08745, A1M12_RS01130, A1M12_RS01155, A1M12_RS01135, A1M12_RS01145, A1M12_RS01125, A1M12_RS01140, A1M12_RS01150, A1M12_RS01160

Subsystem: Purine synthesis